Phenylalanine, tyrosine and tryptophan biosynthesis - Aeromonas rivuli
KEGG pathway ariv00400
Organism: Aeromonas rivuli (Prokaryotes > Bacteria > other Gammaproteobacteria > Aeromonas)
Derived from the reference map by orthology, which does not show that the pathway is active here.
Class: Metabolism > Amino acid metabolism

## Shikimate pathway, phosphoenolpyruvate + erythrose-4P => chorismate (module M00022, complete in this genome)
Step 1: Phosphoenolpyruvate + D-Erythrose 4-phosphate => 2-Dehydro-3-deoxy-D-arabino-heptonate 7-phosphate. Phosphoenolpyruvate + D-Erythrose 4-phosphate + H2O <=> 2-Dehydro-3-deoxy-D-arabino-heptonate 7-phosphate + Orthophosphate (R01826, EC 2.5.1.54). Catalysed by 3-deoxy-7-phosphoheptulonate synthase: KYK33_05865, KYK33_08095, aroG (KYK33_10540), KYK33_12760.
Step 2: 2-Dehydro-3-deoxy-D-arabino-heptonate 7-phosphate => 3-Dehydroquinate. 2-Dehydro-3-deoxy-D-arabino-heptonate 7-phosphate <=> 3-Dehydroquinate + Orthophosphate (R03083, EC 4.2.3.4). Catalysed by 3-dehydroquinate synthase: aroB (KYK33_15455).
Step 3: 3-Dehydroquinate <=> 3-Dehydroshikimate. 3-Dehydroquinate <=> 3-Dehydroshikimate + H2O (R03084, EC 4.2.1.10). Catalysed by 3-dehydroquinate dehydratase II: aroQ (KYK33_05395).
Step 4: 3-Dehydroshikimate <=> Shikimate. Shikimate + NADP+ <=> 3-Dehydroshikimate + NADPH + H+ (R02413, EC 1.1.1.25). Catalysed by shikimate dehydrogenase: aroE (KYK33_00850).
Step 5: Shikimate => Shikimate 3-phosphate. ATP + Shikimate <=> ADP + Shikimate 3-phosphate (R02412, EC 2.7.1.71). Catalysed by shikimate kinase: aroK (KYK33_15460).
Step 6: Shikimate 3-phosphate <=> 5-O-(1-Carboxyvinyl)-3-phosphoshikimate. Phosphoenolpyruvate + Shikimate 3-phosphate <=> Orthophosphate + 5-O-(1-Carboxyvinyl)-3-phosphoshikimate (R03460, EC 2.5.1.19). Catalysed by 3-phosphoshikimate 1-carboxyvinyltransferase: aroA (KYK33_10545).
Step 7: 5-O-(1-Carboxyvinyl)-3-phosphoshikimate => Chorismate. 5-O-(1-Carboxyvinyl)-3-phosphoshikimate <=> Chorismate + Orthophosphate (R01714, EC 4.2.3.5). Catalysed by chorismate synthase: aroC (KYK33_10635).

## Tryptophan biosynthesis, chorismate => tryptophan (module M00023, complete in this genome)
Step 1: Chorismate => Anthranilate. Chorismate + Ammonia <=> Anthranilate + Pyruvate + H2O (R00985, EC 4.1.3.27). Catalysed by anthranilate synthase component I: KYK33_07090; anthranilate synthase component II: KYK33_07080. Alternatively: Chorismate + L-Glutamine <=> Anthranilate + Pyruvate + L-Glutamate (R00986, EC 4.1.3.27). Catalysed by anthranilate synthase component I: KYK33_07090; anthranilate synthase component II: KYK33_07080.
Step 2: Anthranilate <=> N-(5-Phospho-D-ribosyl)anthranilate. N-(5-Phospho-D-ribosyl)anthranilate + Diphosphate <=> Anthranilate + 5-Phospho-alpha-D-ribose 1-diphosphate (R01073, EC 2.4.2.18). Catalysed by anthranilate phosphoribosyltransferase: trpD (KYK33_07075).
Step 3: N-(5-Phospho-D-ribosyl)anthranilate <=> 1-(2-Carboxyphenylamino)-1-deoxy-D-ribulose 5-phosphate (R03509, EC 5.3.1.24). Catalysed by indole-3-glycerol phosphate synthase / phosphoribosylanthranilate isomerase: trpCF (KYK33_07070).
Step 4: 1-(2-Carboxyphenylamino)-1-deoxy-D-ribulose 5-phosphate <=> Indoleglycerol phosphate. 1-(2-Carboxyphenylamino)-1-deoxy-D-ribulose 5-phosphate <=> Indoleglycerol phosphate + CO2 + H2O (R03508, EC 4.1.1.48). Catalysed by indole-3-glycerol phosphate synthase / phosphoribosylanthranilate isomerase: trpCF.
Step 5: Indoleglycerol phosphate <=> L-Tryptophan. L-Serine + Indoleglycerol phosphate <=> L-Tryptophan + D-Glyceraldehyde 3-phosphate + H2O (R02722, EC 4.2.1.20). Catalysed by tryptophan synthase alpha chain: trpA (KYK33_07060); tryptophan synthase beta chain: trpB (KYK33_07065).

## Phenylalanine biosynthesis, chorismate => phenylpyruvate => phenylalanine (module M00024, complete in this genome)
Step 1: Chorismate <=> Prephenate (R01715, EC 5.4.99.5). Catalysed by chorismate mutase / prephenate dehydratase: KYK33_06010; chorismate mutase / prephenate dehydrogenase: tyrA (KYK33_12755).
Step 2: Prephenate => Phenylpyruvate. Prephenate <=> Phenylpyruvate + H2O + CO2 (R01373, EC 4.2.1.51). Catalysed by chorismate mutase / prephenate dehydratase: KYK33_06010.
Step 3: Phenylpyruvate <=> L-Phenylalanine. L-Phenylalanine + 2-Oxoglutarate <=> Phenylpyruvate + L-Glutamate (R00694, EC 2.6.1.1, 2.6.1.57, 2.6.1.9). Catalysed by aspartate aminotransferase: KYK33_07875; histidinol-phosphate aminotransferase: hisC (KYK33_10750); aromatic-amino-acid transaminase: KYK33_17535.

## Tyrosine biosynthesis, chorismate => HPP => tyrosine (module M00025, complete in this genome)
Step 1: Chorismate <=> Prephenate. Reaction R01715 (KYK33_06010, tyrA), as in step 1 of module M00024.
Step 2: Prephenate <=> 3-(4-Hydroxyphenyl)pyruvate. Prephenate + NAD+ <=> 3-(4-Hydroxyphenyl)pyruvate + CO2 + NADH + H+ (R01728, EC 1.3.1.12). Catalysed by chorismate mutase / prephenate dehydrogenase: tyrA.
Step 3: 3-(4-Hydroxyphenyl)pyruvate <=> L-Tyrosine. L-Tyrosine + 2-Oxoglutarate <=> 3-(4-Hydroxyphenyl)pyruvate + L-Glutamate (R00734, EC 2.6.1.1, 2.6.1.57, 2.6.1.9). Catalysed by aspartate aminotransferase: KYK33_07875; histidinol-phosphate aminotransferase: hisC; aromatic-amino-acid transaminase: KYK33_17535.

## Further reactions
* Prephenate => L-Arogenate. Oxaloacetate + L-Arogenate <=> L-Aspartate + Prephenate (R01731, EC 2.6.1.57). Catalysed by aromatic-amino-acid transaminase: KYK33_17535.
* L-Arogenate => L-Phenylalanine. L-Arogenate <=> L-Phenylalanine + H2O + CO2 (R00691, EC 4.2.1.51). Catalysed by chorismate mutase / prephenate dehydratase: KYK33_06010.
* Indoleglycerol phosphate <=> Indole. Indoleglycerol phosphate <=> Indole + D-Glyceraldehyde 3-phosphate (R02340, EC 4.2.1.20). Catalysed by tryptophan synthase alpha chain: trpA; tryptophan synthase beta chain: trpB.
* Indole => L-Tryptophan. L-Serine + Indole <=> L-Tryptophan + H2O (R00674, EC 4.2.1.20). Catalysed by tryptophan synthase alpha chain: trpA; tryptophan synthase beta chain: trpB.
* L-Phenylalanine => L-Tyrosine. Tetrahydrobiopterin + L-Phenylalanine + Oxygen <=> Dihydrobiopterin + L-Tyrosine + H2O (R01795, EC 1.14.16.1). Catalysed by phenylalanine-4-hydroxylase: phhA (KYK33_08955).

## Modules complete in this genome
* Shikimate pathway, phosphoenolpyruvate + erythrose-4P => chorismate (M00022)
* Tryptophan biosynthesis, chorismate => tryptophan (M00023)
* Phenylalanine biosynthesis, chorismate => phenylpyruvate => phenylalanine (M00024)
* Tyrosine biosynthesis, chorismate => HPP => tyrosine (M00025)
